# RNA processing > messenger ribonucleoparticle (mRNP) export > TREX/THO mRNP trafficking complex > UAP56-associated mRNA export factor (MOS11)

Organism: Calamus simplicifolius
Source: MapMan bin assignment (PLAZA 5.0)

Genes assigned to this bin (3):
- CALSI_Maker00043882
- CALSI_Maker00023260
- CALSI_Maker00001379

Identifier: 16.10.1.4
Parent bin: RNA processing > messenger ribonucleoparticle (mRNP) export > TREX/THO mRNP trafficking complex
